Pathway: ABC transporters - Paracoccus pantotrophus
KEGG pathway ppan02010
Organism: Paracoccus pantotrophus (Prokaryotes > Bacteria > Alphaproteobacteria > Paracoccus)
Derived from the reference map by orthology, which does not show that the pathway is active here.
Class: Environmental Information Processing > Membrane transport

The ATP-binding cassette (ABC) transporters form one of the largest known protein families, and are widespread in bacteria, archaea, and eukaryotes. They couple ATP hydrolysis to active transport of a wide variety of substrates such as ions, sugars, lipids, sterols, peptides, proteins, and drugs. The structure of a prokaryotic ABC transporter usually consists of three components; typically two integral membrane proteins each having six transmembrane segments, two peripheral proteins that bind and hydrolyze ATP, and a periplasmic (or lipoprotein) substrate-binding protein. Many of the genes for the three components form operons as in fact observed in many bacterial and archaeal genomes. On the other hand, in a typical eukaryotic ABC transporter, the membrane spanning protein and the ATP-binding protein are fused, forming a multi-domain protein with the membrane-spanning domain (MSD) and the nucleotide-binding domain (NBD).

Interactions and regulation (reference wiring, genes placed by orthology)
  Sulfate/Thiosulfate is linked to the complex of cysA/ESD82_15355 [cysA] + cysW + cysT + ESD82_15360 [cysP] (relation type not given).
  Orthophosphate is linked to the complex of ESD82_06135 [pstB] + pstA + pstC + ESD82_06150 [pstS] (relation type not given).
  L-Lysine/L-Arginine/L-Ornithine is linked to the complex of ESD82_01540 [hisQ] + ESD82_01545 [hisM] + ESD82_01550 [hisP] (relation type not given).
  L-Glutamine is linked to the complex of glnQ + glnP + glnH (relation type not given).
  Orthophosphoric monoester is linked to the complex of phnC + phnE/ESD82_09505 [phnE] + phnD (relation type not given).
  L-Histidine is linked to the complex of ESD82_01550 [hisP] + ESD82_01540 [hisQ] + ESD82_01545 [hisM] + ESD82_01535 [hisJ] (relation type not given).
  Capsular polysaccharide is linked to the complex of ESD82_08515 [kpsM]/ESD82_17605 [kpsM] + ESD82_04265 [kpsT]/ESD82_08505 [kpsT]/ESD82_17615 [kpsT] + ESD82_04260 [kpsE]/ESD82_08510 [kpsE]/ESD82_17610 [kpsE] (relation type not given).
  Taurine is linked to the complex of ESD82_00490 [tauB] + ESD82_00495 [tauC] + tauA (relation type not given).
  Alkanesulfonate is linked to the complex of ESD82_01865 [ssuC] + ESD82_01860 [ssuA] (relation type not given).
  4-Amino-5-hydroxymethyl-2-methylpyrimidine/N-Formyl-4-amino-5-aminomethyl-2-methylpyrimidine is linked to the complex of ESD82_21165 [thiX] + ESD82_21150 [thiY] (relation type not given).
  Spermidine/Putrescine is linked to the complex of ESD82_04030 [potA] + ESD82_04020 [potB] + ESD82_04025 [potC] + ESD82_06800 [potD] (relation type not given).
  Fe3+ is linked to the complex of ESD82_02340 [afuC]/ESD82_09635 [afuC] + ESD82_02350 [afuB]/ESD82_09645 [afuB] + ESD82_02345 [afuA] group (ESD82_02345 [afuA], ESD82_08905 [afuA], ESD82_09640 [afuA], ESD82_20225 [afuA]) (relation type not given).
  Molybdate is linked to the complex of modC + modB + modA (relation type not given).
  L-Amino acid is linked to the complex of ESD82_17890 [aapP] + ESD82_17895 [aapM] + ESD82_17900 [aapQ] + ESD82_17905 [aapJ] (relation type not given).
  Lipoprotein is linked to the complex of ESD82_05475 [lolD] + ESD82_05480 [lolC_E_F] (relation type not given).
  Lipopolysaccharide is linked to the complex of lptB + lptG + lptF (relation type not given).
  Heme is linked to the complex of ccmA + ccmB + ESD82_15005 [ccmC] (relation type not given).
  Maltose/Maltodextrin is linked to ugpC group (ugpC, ESD82_02385 [malK], ESD82_03255 [malK], ESD82_00920 [msmX]) (relation type not given).
  Betaine/Choline/L-Proline is linked to the complex of choV group (choV, ESD82_09210 [proV], ESD82_16590 [proV], ESD82_16620 [proV]) + choW group (choW, ESD82_09215 [proW], ESD82_16585 [proW], ESD82_16625 [proW]) + choX group (choX, ESD82_09220 [proX], ESD82_09270 [proX], ESD82_16580 [proX], ESD82_16630 [proX]) (relation type not given).
  Galactose oligosaccharide/Cyclomaltodextrin/Maltodextrin is linked to ugpC group (relation type not given).
  Hydroxyproline is linked to the complex of ESD82_09055 [lhpP] + ESD82_09060 [lhpM] + ESD82_09070 [lhpO] + ESD82_09065 [lhpN] (relation type not given).
  L-Valine/L-Leucine/L-Isoleucine is linked to the complex of ESD82_04800 [livF] group (ESD82_04800 [livF], ESD82_05100 [livF], ESD82_07945 [livF], ESD82_08060 [livF], ESD82_09550 [livF], ESD82_09845 [livF], ESD82_10130 [livF], ESD82_15510 [livF], ESD82_17085 [livF], ESD82_21065 [livF]) + ESD82_04795 [livG] group (ESD82_04795 [livG], ESD82_05095 [livG], ESD82_07085 [livG], ESD82_07940 [livG], ESD82_08055 [livG], ESD82_09555 [livG], ESD82_09840 [livG], ESD82_10135 [livG], ESD82_15515 [livG], ESD82_17090 [livG], ESD82_20370 [livG], ESD82_21085 [livG]) + ESD82_04810 [livM] group (ESD82_04810 [livM], ESD82_05090 [livM], ESD82_07935 [livM], ESD82_08050 [livM], ESD82_09560 [livM], ESD82_09855 [livM], ESD82_10140 [livM], ESD82_15500 [livM], ESD82_17095 [livM], ESD82_21075 [livM]) + ESD82_04805 [livH] group (ESD82_04805 [livH], ESD82_05085 [livH], ESD82_07090 [livH], ESD82_07095 [livH], ESD82_07930 [livH], ESD82_08045 [livH], ESD82_09565 [livH], ESD82_09850 [livH], ESD82_10145 [livH], ESD82_15505 [livH], ESD82_17100 [livH], ESD82_20375 [livH], ESD82_21080 [livH]) + ESD82_04790 [livK] group (ESD82_04790 [livK], ESD82_05080 [livK], ESD82_07100 [livK], ESD82_07925 [livK], ESD82_08040 [livK], ESD82_08070 [livK], ESD82_08145 [livK], ESD82_09570 [livK], ESD82_09835 [livK], ESD82_10150 [livK], ESD82_15520 [livK], ESD82_17105 [livK], ESD82_20380 [livK], ESD82_21070 [livK]) (relation type not given).
  Melibiose/Raffinose/Isomaltotriose is linked to the complex of ugpC/ESD82_00920 [msmX] + ESD82_11915 [msmG] + ESD82_11910 [msmF] + ESD82_11905 [msmE] (relation type not given).
  Mannitol/D-Sorbitol is linked to the complex of ugpC group + ESD82_03250 [smoG] + ESD82_03245 [smoF] + ESD82_03240 [smoE] (relation type not given).
  D-Methionine is linked to the complex of ESD82_06030 [metN] + ESD82_06035 [metI] + ESD82_06040 [metQ] (relation type not given).
  Urea is linked to the complex of urtE + urtD + urtC + urtB + urtA (relation type not given).
  Sucrose/Maltose/alpha,alpha-Trehalose is linked to ugpC/ESD82_00920 [msmX] (relation type not given).
  Dipeptide/Heme/5-Aminolevulinate is linked to the complex of ESD82_15380 [dppF] + ESD82_15385 [dppD] + ESD82_15390 [dppC] + ESD82_15395 [dppB] + ESD82_15400 [dppA] (relation type not given).
  alpha,alpha-Trehalose/Maltose is linked to the complex of ugpC/ESD82_02385 [malK]/ESD82_03255 [malK] + ESD82_02380 [thuG] + ESD82_02375 [thuF] + ESD82_02370 [thuE] (relation type not given).
  Cellobiose is linked to ugpC/ESD82_00920 [msmX] (relation type not given).
  alpha-1,5-L-Arabinobiose/alpha-1,5-L-Arabinotriose/alpha-1,5-L-Arabinotetraose is linked to ugpC/ESD82_00920 [msmX] (relation type not given).
  Chitobiose is linked to ugpC/ESD82_00920 [msmX] (relation type not given).
  Phospholipid is linked to the complex of ESD82_01990 [mlaF]/ESD82_18825 [mlaF] + ESD82_01985 [mlaE]/ESD82_18830 [mlaE] + ESD82_17345 [mlaC] + mlaD/ESD82_18820 [mlaD] (relation type not given).
  Fe(III)hydroxamate is linked to ESD82_08495 [fhuB] (relation type not given).
  D-Glucose/D-Mannose is linked to the complex of ugpC/ESD82_00920 [msmX] + ESD82_00925 [gtsC]/ESD82_20595 [gtsC] + ESD82_00930 [gtsB]/ESD82_20590 [gtsB] + ESD82_00935 [gtsA]/ESD82_20585 [gtsA] (relation type not given).
  Adenosine/Inosine/Uridine is linked to the complex of ESD82_12130 [bmpA]/ESD82_15575 [bmpA] + ESD82_12115 [nupC]/ESD82_15570 [nupC] + ESD82_12125 [nupA]/ESD82_15560 [nupA] + ESD82_12120 [nupB]/ESD82_15565 [nupB] (relation type not given).
  Zinc cation is linked to the complex of ESD82_03470 [znuC] + ESD82_03475 [znuB] + ESD82_03460 [znuA] (relation type not given).
  Fe2+/Manganese is linked to the complex of ESD82_04380 [sitB] + ESD82_04370 [sitD] + ESD82_04375 [sitC] + ESD82_04385 [sitA] (relation type not given).
  AI-2/D-Ribose/D-Xylose is linked to the complex of ESD82_07675 [rbsA]/ESD82_09405 [rbsA]/ESD82_13290 [rbsA] + ESD82_07665 [rbsC] group (ESD82_07665 [rbsC], ESD82_07670 [rbsC], ESD82_09410 [rbsC], ESD82_13295 [rbsC]) + ESD82_07660 [rbsB] group (ESD82_07660 [rbsB], ESD82_07685 [rbsB], ESD82_09415 [rbsB], ESD82_13285 [rbsB]) (relation type not given).
  Biotin is linked to the complex of ESD82_08160 [bioN] + ESD82_08155 [bioM] + ESD82_08165 [bioY] (relation type not given).
  D-Fructose is linked to the complex of ESD82_12005 [frcA] + ESD82_12010 [frcC] + ESD82_12015 [frcB] (relation type not given).
  Biotin is linked to ESD82_08165 [bioY] (relation type not given).
  sn-Glycerol 3-phosphate is linked to the complex of ESD82_03205 [ugpC] + ugpE + ugpA + ugpB (relation type not given).
  Glycerol is linked to the complex of ESD82_02635 [glpS] + ESD82_02650 [glpQ] + ESD82_02645 [glpP] + ESD82_02660 [glpV] + ESD82_02640 [glpT] (relation type not given).

Genes
  ESD82_04795: ABC transporter ATP-binding protein [K01995]
  ESD82_05095: ABC transporter ATP-binding protein [K01995]
  ESD82_07085: ATP-binding cassette domain-containing protein [K01995]
  ESD82_07940: ABC transporter ATP-binding protein [K01995]
  ESD82_08055: ABC transporter ATP-binding protein [K01995]
  ESD82_09555: ABC transporter ATP-binding protein [K01995]
  ESD82_09840: ABC transporter ATP-binding protein [K01995]
  ESD82_10135: ABC transporter ATP-binding protein [K01995]
  ESD82_15515: ABC transporter ATP-binding protein [K01995]
  ESD82_17090: ABC transporter ATP-binding protein [K01995]
  ESD82_20370: ATP-binding cassette domain-containing protein [K01995]
  ESD82_21085: ABC transporter ATP-binding protein [K01995]
  ESD82_04800: ABC transporter ATP-binding protein [K01996]
  ESD82_05100: ABC transporter ATP-binding protein [K01996]
  ESD82_07945: ABC transporter ATP-binding protein [K01996]
  ESD82_08060: ABC transporter ATP-binding protein [K01996]
  ESD82_09550: ABC transporter ATP-binding protein [K01996]
  ESD82_09845: ABC transporter ATP-binding protein [K01996]
  ESD82_10130: ABC transporter ATP-binding protein [K01996]
  ESD82_15510: ABC transporter ATP-binding protein [K01996]
  ESD82_17085: ABC transporter ATP-binding protein [K01996]
  ESD82_21065: ABC transporter ATP-binding protein [K01996]
  ESD82_04805: branched-chain amino acid ABC transporter permease [K01997]
  ESD82_05085: branched-chain amino acid ABC transporter permease [K01997]
  ESD82_07090: branched-chain amino acid ABC transporter permease [K01997]
  ESD82_07095: branched-chain amino acid ABC transporter permease [K01997]
  ESD82_07930: branched-chain amino acid ABC transporter permease [K01997]
  ESD82_08045: branched-chain amino acid ABC transporter permease [K01997]
  ESD82_09565: branched-chain amino acid ABC transporter permease [K01997]
  ESD82_09850: branched-chain amino acid ABC transporter permease [K01997]
  ESD82_10145: branched-chain amino acid ABC transporter permease [K01997]
  ESD82_15505: branched-chain amino acid ABC transporter permease [K01997]
  ESD82_17100: branched-chain amino acid ABC transporter permease [K01997]
  ESD82_20375: branched-chain amino acid ABC transporter permease [K01997]
  ESD82_21080: branched-chain amino acid ABC transporter permease [K01997]
  ESD82_04810: branched-chain amino acid ABC transporter permease [K01998]
  ESD82_05090: branched-chain amino acid ABC transporter permease [K01998]
  ESD82_07935: branched-chain amino acid ABC transporter permease [K01998]
  ESD82_08050: branched-chain amino acid ABC transporter permease [K01998]
  ESD82_09560: branched-chain amino acid ABC transporter permease [K01998]
  ESD82_09855: branched-chain amino acid ABC transporter permease [K01998]
  ESD82_10140: branched-chain amino acid ABC transporter permease [K01998]
  ESD82_15500: branched-chain amino acid ABC transporter permease [K01998]
  ESD82_17095: branched-chain amino acid ABC transporter permease [K01998]
  ESD82_21075: branched-chain amino acid ABC transporter permease [K01998]
  ESD82_04790: ABC transporter substrate-binding protein [K01999]
  ESD82_05080: amino acid ABC transporter substrate-binding protein [K01999]
  ESD82_07100: ABC transporter substrate-binding protein [K01999]
  ESD82_07925: ABC transporter substrate-binding protein [K01999]
  ESD82_08040: ABC transporter substrate-binding protein [K01999]
  ESD82_08070: ABC transporter substrate-binding protein [K01999]
  ESD82_08145: ABC transporter substrate-binding protein [K01999]
  ESD82_09570: ABC transporter substrate-binding protein [K01999]
  ESD82_09835: ABC transporter substrate-binding protein [K01999]
  ESD82_10150: ABC transporter substrate-binding protein [K01999]
  ESD82_15520: ABC transporter substrate-binding protein [K01999]
  ESD82_17105: ABC transporter substrate-binding protein [K01999]
  ESD82_20380: ABC transporter substrate-binding protein [K01999]
  ESD82_21070: ABC transporter substrate-binding protein [K01999]
  choV (ESD82_05795): choline ABC transporter ATP-binding protein [K02000; EC 7.6.2.9]
  ESD82_09210: glycine betaine/L-proline ABC transporter ATP-binding protein [K02000; EC 7.6.2.9]
  ESD82_16590: glycine betaine/L-proline ABC transporter ATP-binding protein [K02000; EC 7.6.2.9]
  ESD82_16620: ATP-binding cassette domain-containing protein [K02000; EC 7.6.2.9]
  choW (ESD82_05790): choline ABC transporter permease subunit [K02001]
  ESD82_09215: proline/glycine betaine ABC transporter permease [K02001]
  ESD82_16585: proline/glycine betaine ABC transporter permease [K02001]
  ESD82_16625: proline/glycine betaine ABC transporter permease [K02001]
  choX (ESD82_05785): choline ABC transporter substrate-binding protein [K02002]
  ESD82_09220: ABC transporter substrate-binding protein [K02002]
  ESD82_09270: ABC transporter substrate-binding protein [K02002]
  ESD82_16580: ABC transporter substrate-binding protein [K02002]
  ESD82_16630: ABC transporter substrate-binding protein [K02002]
  choX (ESD82_18675): choline ABC transporter substrate-binding protein [K02002]
  ESD82_02340: ABC transporter ATP-binding protein [K02010; EC 7.2.2.7]
  ESD82_09635: ABC transporter ATP-binding protein [K02010; EC 7.2.2.7]
  ESD82_02350: iron ABC transporter permease [K02011]
  ESD82_09645: iron ABC transporter permease [K02011]
  ESD82_02345: extracellular solute-binding protein [K02012]
  ESD82_08905: extracellular solute-binding protein [K02012]
  ESD82_09640: ABC transporter substrate-binding protein [K02012]
  ESD82_20225: ABC transporter substrate-binding protein [K02012]
  modC (ESD82_10785): molybdenum ABC transporter ATP-binding protein [K02017; EC 7.3.2.5]
  modB (ESD82_10780): molybdate ABC transporter permease subunit [K02018]
  modA (ESD82_10775): molybdate ABC transporter substrate-binding protein [K02020]
  ESD82_06135: phosphate ABC transporter ATP-binding protein [K02036; EC 7.3.2.1]
  pstC (ESD82_06145): phosphate ABC transporter permease subunit PstC [K02037]
  pstA (ESD82_06140): phosphate ABC transporter permease PstA [K02038]
  ESD82_06150: phosphonate ABC transporter substrate-binding protein [K02040]
  phnC (ESD82_09520): phosphonate ABC transporter ATP-binding protein [K02041; EC 7.3.2.2]
  ESD82_09505: ABC transporter permease subunit [K02042]
  phnE (ESD82_09510): phosphonate ABC transporter, permease protein PhnE [K02042]
  phnD (ESD82_09515): phosphonate ABC transporter substrate-binding protein [K02044]
  cysA (ESD82_06195): sulfate ABC transporter ATP-binding protein [K02045; EC 7.3.2.3]
  ESD82_15355: sulfate/molybdate ABC transporter ATP-binding protein [K02045; EC 7.3.2.3]
  cysT (ESD82_06205): sulfate ABC transporter permease subunit CysT [K02046]
  cysT (ESD82_15365): sulfate ABC transporter permease subunit CysT [K02046]
  cysW (ESD82_06200): sulfate ABC transporter permease subunit CysW [K02047]
  cysW (ESD82_15370): sulfate ABC transporter permease subunit CysW [K02047]
  ESD82_15360: sulfate ABC transporter substrate-binding protein [K02048]
  ESD82_01990: ATP-binding cassette domain-containing protein [K02065]
  ESD82_18825: ABC transporter ATP-binding protein [K02065]
  ESD82_01985: ABC transporter permease [K02066]
  ESD82_18830: ABC transporter permease [K02066]
  mlaD (ESD82_04430): outer membrane lipid asymmetry maintenance protein MlaD [K02067]
  ESD82_18820: MCE family protein [K02067]
  ESD82_06030: ATP-binding cassette domain-containing protein [K02071]
  ESD82_06035: ABC transporter permease [K02072]
  ESD82_06040: MetQ/NlpA family ABC transporter substrate-binding protein [K02073]
  ccmA (ESD82_15015): heme ABC exporter ATP-binding protein CcmA [K02193; EC 7.6.2.5]
  ccmB (ESD82_15010): heme exporter protein CcmB [K02194]
  ESD82_15005: heme ABC transporter permease [K02195]
  ESD82_08165: BioY family transporter [K03523]
  macB (ESD82_00270): MacB family efflux pump subunit [K05685; EC 7.6.2.-]
  ugpB (ESD82_03190): sn-glycerol-3-phosphate ABC transporter substrate-binding protein UgpB [K05813]
  ugpA (ESD82_03195): sn-glycerol-3-phosphate ABC transporter permease UgpA [K05814]
  ugpE (ESD82_03200): sn-glycerol-3-phosphate ABC transporter permease UgpE [K05815]
  ESD82_03205: sn-glycerol-3-phosphate import ATP-binding protein UgpC [K05816; EC 7.6.2.10]
  lptB (ESD82_11145): LPS export ABC transporter ATP-binding protein [K06861; EC 7.5.2.5]
  lptF (ESD82_13815): LPS export ABC transporter permease LptF [K07091]
  ESD82_17345: ABC transporter substrate-binding protein [K07323]
  ESD82_12130: BMP family ABC transporter substrate-binding protein [K07335]
  ESD82_15575: BMP family ABC transporter substrate-binding protein [K07335]
  ESD82_08515: sugar ABC transporter permease [K09688]
  ESD82_17605: sugar ABC transporter permease [K09688]
  ESD82_04265: ATP-binding cassette domain-containing protein [K09689; EC 7.6.2.12]
  ESD82_08505: ABC transporter ATP-binding protein [K09689; EC 7.6.2.12]
  ESD82_17615: ABC transporter ATP-binding protein [K09689; EC 7.6.2.12]
  ESD82_05480: FtsX-like permease family protein [K09808]
  ESD82_05475: ABC transporter ATP-binding protein [K09810; EC 7.6.2.-]
  ESD82_17255: ABC transporter permease [K09811]
  ESD82_17260: ATP-binding cassette domain-containing protein [K09812]
  ESD82_03460: zinc ABC transporter substrate-binding protein [K09815]
  ESD82_03475: iron chelate uptake ABC transporter family permease subunit [K09816]
  ESD82_03470: metal ABC transporter ATP-binding protein [K09817; EC 7.2.2.20]
  ESD82_17905: amino acid ABC transporter substrate-binding protein [K09969]
  ESD82_17900: ABC transporter permease subunit [K09970]
  ESD82_17895: amino acid ABC transporter permease [K09971]
  ESD82_17890: amino acid ABC transporter ATP-binding protein [K09972; EC 7.4.2.1]
  ESD82_01535: ABC transporter substrate-binding protein [K10014]
  ESD82_01545: ABC transporter permease [K10015]
  ESD82_01540: ABC transporter permease [K10016]
  ESD82_01550: ABC transporter ATP-binding protein [K10017; EC 7.4.2.1]
  glnH (ESD82_09970): glutamine ABC transporter substrate-binding protein GlnH [K10036]
  glnP (ESD82_09965): glutamine ABC transporter permease GlnP [K10037]
  glnQ (ESD82_09960): glutamine ABC transporter ATP-binding protein GlnQ [K10038; EC 7.4.2.1]
  ESD82_04260: capsule biosynthesis protein [K10107]
  ESD82_08510: capsule biosynthesis protein [K10107]
  ESD82_17610: capsule biosynthesis protein [K10107]
  ESD82_02385: ABC transporter ATP-binding protein [K10111; EC 7.5.2.-]
  ESD82_03255: ABC transporter ATP-binding protein [K10111; EC 7.5.2.-]
  ugpC (ESD82_11920): sn-glycerol-3-phosphate ABC transporter ATP-binding protein UgpC [K10111; EC 7.5.2.-]
  ESD82_00920: ABC transporter ATP-binding protein [K10112; EC 7.5.2.-]
  ugpC (ESD82_20600): sn-glycerol-3-phosphate ABC transporter ATP-binding protein UgpC [K10112; EC 7.5.2.-]
  ESD82_11905: carbohydrate ABC transporter substrate-binding protein [K10117]
  ESD82_11910: sugar ABC transporter permease [K10118]
  ESD82_11915: carbohydrate ABC transporter permease [K10119]
  ESD82_03240: sugar ABC transporter substrate-binding protein [K10227]
  ESD82_03245: sugar ABC transporter permease [K10228]
  ESD82_03250: carbohydrate ABC transporter permease [K10229]
  ESD82_02370: ABC transporter substrate-binding protein [K10236]
  ESD82_02375: sugar ABC transporter permease [K10237]
  ESD82_02380: carbohydrate ABC transporter permease [K10238]
  ESD82_07660: ABC transporter substrate-binding protein [K10439]
  ESD82_07685: substrate-binding domain-containing protein [K10439]
  ESD82_09415: substrate-binding domain-containing protein [K10439]
  ESD82_13285: ABC transporter substrate-binding protein [K10439]
  ESD82_07665: ABC transporter permease [K10440]
  ESD82_07670: ABC transporter permease [K10440]
  ESD82_09410: ABC transporter permease [K10440]
  ESD82_13295: ribose ABC transporter permease [K10440]
  ESD82_07675: sugar ABC transporter ATP-binding protein [K10441; EC 7.5.2.7]
  ESD82_09405: sugar ABC transporter ATP-binding protein [K10441; EC 7.5.2.7]
  ESD82_13290: sugar ABC transporter ATP-binding protein [K10441; EC 7.5.2.7]
  ESD82_12015: sugar ABC transporter substrate-binding protein [K10552]
  ESD82_12010: ABC transporter permease [K10553]
  ESD82_12005: sugar ABC transporter ATP-binding protein [K10554]
  ESD82_00490: ATP-binding cassette domain-containing protein [K10831; EC 7.6.2.7]
  ESD82_06800: extracellular solute-binding protein [K11069]
  ESD82_04025: ABC transporter permease [K11070]
  ESD82_04020: ABC transporter permease [K11071]
  ESD82_04030: ABC transporter ATP-binding protein [K11072; EC 7.6.2.11]
  ESD82_04385: metal ABC transporter substrate-binding protein [K11604]
  ESD82_04375: metal ABC transporter permease [K11605]
  ESD82_04370: metal ABC transporter permease [K11606]
  ESD82_04380: manganese/iron ABC transporter ATP-binding protein [K11607]
  lptG (ESD82_13810): LPS export ABC transporter permease LptG [K11720]
  urtA (ESD82_20550): urea ABC transporter substrate-binding protein [K11959]
  urtB (ESD82_20555): urea ABC transporter permease subunit UrtB [K11960]
  urtC (ESD82_20560): urea ABC transporter permease subunit UrtC [K11961]
  urtD (ESD82_20565): urea ABC transporter ATP-binding protein UrtD [K11962]
  urtE (ESD82_20570): urea ABC transporter ATP-binding subunit UrtE [K11963]
  ESD82_15400: ABC transporter substrate-binding protein [K12368]
  ESD82_15395: ABC transporter permease subunit [K12369]
  ESD82_15390: ABC transporter permease subunit [K12370]
  ESD82_15385: ABC transporter ATP-binding protein [K12371]
  ESD82_15380: ATP-binding cassette domain-containing protein [K12372]
  ESD82_06165: type I secretion system permease/ATPase [K12536]
  ESD82_17355: type I secretion system permease/ATPase [K12536]
  ESD82_05315: ABC transporter substrate-binding protein [K13893]
  ESD82_05310: ABC transporter permease subunit [K13894]
  ESD82_05305: ABC transporter permease [K13895]
  ESD82_05300: ABC transporter ATP-binding protein [K13896]
  ESD82_00900: ABC transporter ATP-binding protein [K14698; EC 7.-.-.-]
  ESD82_00905: ABC transporter ATP-binding protein [K14699; EC 7.-.-.-]
  tauA (ESD82_00485): taurine ABC transporter substrate-binding protein [K15551]
  ESD82_00495: ABC transporter permease subunit [K15552]
  ESD82_01860: transporter substrate-binding domain-containing protein [K15553]
  ESD82_01865: ABC transporter permease [K15554]
  ESD82_21150: ABC transporter ATP-binding protein [K15598]
  ESD82_21165: ABC transporter permease [K15599]
  cydC (ESD82_16825): thiol reductant ABC exporter subunit CydC [K16012]
  ESD82_16830: ATP-binding cassette domain-containing protein [K16013]
  ESD82_08160: energy-coupling factor transporter transmembrane protein EcfT [K16783]
  ESD82_08155: ABC transporter ATP-binding protein [K16784; EC 7.6.2.-]
  ESD82_00935: carbohydrate ABC transporter substrate-binding protein [K17315]
  ESD82_20585: carbohydrate ABC transporter substrate-binding protein [K17315]
  ESD82_00930: sugar ABC transporter permease [K17316]
  ESD82_20590: sugar ABC transporter permease [K17316]
  ESD82_00925: carbohydrate ABC transporter permease [K17317]
  ESD82_20595: carbohydrate ABC transporter permease [K17317]
  ESD82_02660: carbohydrate ABC transporter substrate-binding protein [K17321]
  ESD82_02645: sugar ABC transporter permease [K17322]
  ESD82_02650: carbohydrate ABC transporter permease [K17323]
  ESD82_02635: ABC transporter ATP-binding protein [K17324]
  ESD82_02640: ABC transporter ATP-binding protein [K17325]
  ESD82_18170: ABC transporter ATP-binding protein [K18893]
  ESD82_03105: ABC transporter ATP-binding protein [K19340]
  ESD82_03110: ABC transporter permease subunit [K19341]
  ESD82_09055: transporter substrate-binding domain-containing protein [K23061]
  ESD82_09060: amino acid ABC transporter permease [K23062]
  ESD82_09065: amino acid ABC transporter permease [K23063]
  ESD82_09070: amino acid ABC transporter ATP-binding protein [K23064; EC 7.4.2.1]
  ESD82_06210: sulfate ABC transporter substrate-binding protein [K23163]
  ESD82_08495: iron chelate uptake ABC transporter family permease subunit [K23228]
  ESD82_12120: ABC transporter permease [K23535]
  ESD82_15565: ABC transporter permease [K23535]
  ESD82_12115: ABC transporter permease [K23536]
  ESD82_15570: ABC transporter permease [K23536]
  ESD82_12125: ABC transporter ATP-binding protein [K23537]
  ESD82_15560: ABC transporter ATP-binding protein [K23537]
